C5-Branched dibasic acid metabolism - Mycolicibacterium vanbaalenii
KEGG pathway mva00660
Organism: Mycolicibacterium vanbaalenii (Prokaryotes > Bacteria > Actinomycetota > Mycolicibacterium)
Derived from the reference map by orthology, which does not show that the pathway is active here.
Class: Metabolism > Carbohydrate metabolism

## Isoleucine biosynthesis, pyruvate => 2-oxobutanoate (module M00535, partly present)
Step 1: Pyruvate => (R)-2-Methylmalate. Reaction R07399. No gene is listed for this step.
Step 2: (R)-2-Methylmalate <=> 2-Methylmaleate. (R)-2-Methylmalate <=> 2-Methylmaleate + H2O (R03896, EC 4.2.1.35). Catalysed by 3-isopropylmalate/(R)-2-methylmalate dehydratase large subunit: Mvan_2135; 3-isopropylmalate/(R)-2-methylmalate dehydratase small subunit: Mvan_2136.
Step 3: 2-Methylmaleate <=> D-erythro-3-Methylmalate. 2-Methylmaleate + H2O <=> D-erythro-3-Methylmalate (R03898, EC 4.2.1.35). Catalysed by 3-isopropylmalate/(R)-2-methylmalate dehydratase large subunit: Mvan_2135; 3-isopropylmalate/(R)-2-methylmalate dehydratase small subunit: Mvan_2136.
Step 4: D-erythro-3-Methylmalate <=> 2-Oxobutanoate. 2-Oxobutanoate + CO2 + NADH + H+ <=> D-erythro-3-Methylmalate + NAD+ (R00994, EC 1.1.1.85). Catalysed by 3-isopropylmalate dehydrogenase: Mvan_2129.

## Further reactions
Pyruvate => (S)-2-Acetolactate. (S)-2-Acetolactate + CO2 <=> 2 Pyruvate (R00226, EC 2.2.1.6). Catalysed by acetolactate synthase I/II/III large subunit: Mvan_1352, Mvan_2122, Mvan_4954, Mvan_5213; acetolactate synthase I/III small subunit: Mvan_2123.
Itaconate <=> Itaconyl-CoA. ATP + Itaconate + CoA <=> ADP + Orthophosphate + Itaconyl-CoA (R02404, EC 6.2.1.5). Catalysed by succinyl-CoA synthetase alpha subunit: Mvan_4869; succinyl-CoA synthetase beta subunit: Mvan_4870.
Itaconyl-CoA <=> Itaconate. Succinyl-CoA + Itaconate <=> Succinate + Itaconyl-CoA (R02407, EC 2.8.3.-). Catalysed by itaconate CoA-transferase: Mvan_4208.
(S)-2-Methylmalate <=> (3S)-Citramalyl-CoA. Succinyl-CoA + (S)-2-Methylmalate <=> Succinate + (3S)-Citramalyl-CoA (R03154, EC 2.8.3.22). Catalysed by itaconate CoA-transferase: Mvan_4208.
